Ascorbate and aldarate metabolism - Thrips palmi (melon thrips)
KEGG pathway tpal00053
Organism: Thrips palmi (melon thrips) (Eukaryotes > Animals > Insects > other Insecta)
Projected from a reference pathway through KEGG orthologs, so not all of it need apply to this organism.
Class: Metabolism > Carbohydrate metabolism

Ascorbate biosynthesis, animals, glucose-1P => ascorbate (module M00129, partly present):
(1) D-Glucose 1-phosphate => UDP-glucose. UTP + D-Glucose 1-phosphate <=> Diphosphate + UDP-glucose (R00289, EC 2.7.7.9). Catalysed by UTP--glucose-1-phosphate uridylyltransferase: 117641449, UGP (117649767).
(2) UDP-glucose => UDP-glucuronate. UDP-glucose + H2O + 2 NAD+ <=> UDP-glucuronate + 2 NADH + 2 H+ (R00286, EC 1.1.1.22). Catalysed by UDPglucose 6-dehydrogenase: sgl (117640724), 117644858.
(3) UDP-glucuronate <=> beta-D-Glucuronoside. UDP-glucuronate + ROH <=> UDP + beta-D-Glucuronoside (R01383, EC 2.4.1.17). Catalysed by glucuronosyltransferase: 117639448, 117640421, 117642041, 117642630, 117645068, 117645418, 117645784, 117646271, 117646813, 117650772, 117652554, 117653709.
(4) beta-D-Glucuronoside => D-Glucuronate. H2O + beta-D-Glucuronoside <=> D-Glucuronate + Alcohol (R01478, EC 3.2.1.31). Catalysed by beta-glucuronidase: 117639278, 117644461.
(5) D-Glucuronate <=> L-Gulonate. L-Gulonate + NADP+ <=> D-Glucuronate + NADPH + H+ (R01481, EC 1.1.1.2). Catalysed by alcohol dehydrogenase (NADP+): 117640162, 117643307, 117643308, 117643309, 117643310, 117643311, 117643535, 117644216, 117645880, 117645902, 117646909.
(6) L-Gulonate <=> L-Gulono-1,4-lactone. L-Gulono-1,4-lactone + H2O <=> L-Gulonate (R02933, EC 3.1.1.17). Catalysed by gluconolactonase: 117651968, 117652199.
(7) L-Gulono-1,4-lactone => Ascorbate. Reaction R03184 then R00647 or R10053. No gene is listed for this step.

Further reactions:
- myo-Inositol => D-Glucuronate. myo-Inositol + Oxygen <=> D-Glucuronate + H2O (R01184, EC 1.13.99.1). Catalysed by inositol oxygenase: 117642566, 117642824.
- UDP-glucuronate => D-Glucuronate. UDP-glucuronate + H2O <=> UDP + D-Glucuronate (R08615, EC 2.4.1.17). Catalysed by glucuronosyltransferase: 117639448, 117640421, 117642041, 117642630, 117645068, 117645418, 117645784, 117646271, 117646813, 117650772, 117652554, 117653709.
- D-Glucuronolactone <=> D-Glucarate. D-Glucuronolactone + NAD+ + 2 H2O <=> D-Glucarate + NADH + H+ (R02957, EC 1.2.1.3). Catalysed by aldehyde dehydrogenase (NAD+): 117643165, 117643275, Aldh (117644841); aldehyde dehydrogenase family 7 member A1: Aldh7A1 (117644889).
- 2,5-Dioxopentanoate <=> 2-Oxoglutarate. 2,5-Dioxopentanoate + NADP+ + H2O <=> 2-Oxoglutarate + NADPH + H+ (R00264, EC 1.2.1.3). Catalysed by aldehyde dehydrogenase (NAD+): 117643165, 117643275, Aldh.
